Two-component system - Brachybacterium huguangmaarense
KEGG pathway bhq02020
Organism: Brachybacterium huguangmaarense (Prokaryotes > Bacteria > Actinomycetota > Brachybacterium)
The steps and any description are KEGG's general ones. This genome's genes are matched to them by orthology.
Class: Environmental Information Processing > Signal transduction

Two-component signal transduction systems enable bacteria to sense, respond, and adapt to changes in their environment or in their intracellular state. Each two-component system consists of a sensor protein-histidine kinase (HK) and a response regulator (RR). In the prototypical two-component pathway, the sensor HK phosphorylates its own conserved His residue in response to a signal(s) in the environment. Subsequently, the phosphoryl group of HK is transferred onto a specific Asp residue on the RR. The activated RR can then effect changes in cellular physiology, often by regulating gene expression. Two-component pathways thus often enable cells to sense and respond to stimuli by inducing changes in transcription.

## Interactions and regulation (reference wiring, genes placed by orthology)
* Orthophosphate is linked to BRM3_07030 [senX3] (relation type not given).
* BRM3_07030 [senX3] activates BRM3_07025 [regX3] by phosphorylation.
* BRM3_07025 [regX3] induces expression of pstS and BRM3_07030 [senX3].
* CO is linked to BRM3_10770 [devS] (relation type not given).
* BRM3_10770 [devS] activates BRM3_10765 [devR] by phosphorylation.
* Nitric oxide is linked to BRM3_10770 [devS] (relation type not given).
* mtrB activates mtrA by phosphorylation.
* mtrA induces expression of dnaA.
* BRM3_07405 [glnD] activates BRM3_07400 [glnB].

## Genes
* BRM3_07030: ATP-binding protein [K07768; EC 2.7.13.3]
* BRM3_07025: response regulator transcription factor [K07776]
* pstS (BRM3_06200): phosphate ABC transporter substrate-binding protein PstS [K02040]
* BRM3_00040: tripartite tricarboxylate transporter permease [K07793]
* BRM3_00050: tripartite tricarboxylate transporter substrate-binding protein [K07795]
* BRM3_00910: trypsin-like peptidase domain-containing protein [K08372; EC 3.4.21.-]
* mtrB (BRM3_08650): MtrAB system histidine kinase MtrB [K07654; EC 2.7.13.3]
* mtrA (BRM3_08645): MtrAB system response regulator MtrA [K07670]
* dnaA (BRM3_04165): chromosomal replication initiator protein DnaA [K02313]
* BRM3_09260: NAD-dependent malic enzyme [K00027; EC 1.1.1.38]
* BRM3_10410: nitrate reductase subunit alpha [K00370; EC 1.7.5.1, 1.7.99.-]
* narH (BRM3_10415): nitrate reductase subunit beta [K00371; EC 1.7.5.1, 1.7.99.-]
* narI (BRM3_10425): respiratory nitrate reductase subunit gamma [K00374; EC 1.7.5.1, 1.7.99.-]
* BRM3_02845: response regulator transcription factor [K07693]
* BRM3_05275: response regulator transcription factor [K07693]
* BRM3_10770: histidine kinase [K07682; EC 2.7.13.3]
* BRM3_10765: response regulator transcription factor [K07695]
* BRM3_06070: TadA family conjugal transfer-associated ATPase [K02283; EC 7.4.2.8]
* BRM3_08785: ATPase, T2SS/T4P/T4SS family [K02283; EC 7.4.2.8]
* BRM3_07405: [protein-PII] uridylyltransferase [K00990; EC 2.7.7.59]
* BRM3_07400: P-II family nitrogen regulator [K04751]
* BRM3_11685: glutamine synthetase family protein [K01915; EC 6.3.1.2]
* glnA (BRM3_11710): type I glutamate--ammonia ligase [K01915; EC 6.3.1.2]
* BRM3_04760: acetyl-CoA C-acetyltransferase [K00626; EC 2.3.1.9]
* BRM3_00540: acetyl-CoA C-acetyltransferase [K00626; EC 2.3.1.9]
* BRM3_05975: Crp/Fnr family transcriptional regulator [K10914]
* BRM3_10790: cytochrome ubiquinol oxidase subunit I [K00425; EC 7.1.1.7]
* cydB (BRM3_10785): cytochrome d ubiquinol oxidase subunit II [K00426; EC 7.1.1.7]
* BRM3_14050: low molecular weight phosphotyrosine protein phosphatase [K25307; EC 3.1.3.48]
* wecB (BRM3_08505): UDP-N-acetylglucosamine 2-epimerase (non-hydrolyzing) [K01791; EC 5.1.3.14]
